DUMP biosynthesis in Hanseniaspora valbyensis NRRL Y-1626

Class: Pyrimidine metabolism. Proteins placed by automatic annotation (unreviewed entries).

Sub-pathway: dUMP from dCTP (dUTP route)
Step 2 of 2: dUTP diphosphatase (EC 3.6.1.23). Genes: HANVADRAFT_52107 (A0A1B7TFX9)
  dUTP + H2O = dUMP + diphosphate + H(+) [RHEA:10248]
